A KEGG organism pathway
Organism: Mizuhopecten yessoensis (Yesso scallop) (Eukaryotes > Animals > other Protostomes > Mollusks)
The steps and any description are KEGG's general ones. This genome's genes are matched to them by orthology.

[Genes]
  110455690: collagen alpha-1(I) chain-like [K19720]
  110447542: collagen alpha-1(III) chain-like [K19720]
  110464411: collagen alpha-1(I) chain-like [K19721]
  110447244: collagen alpha-2(I) chain-like isoform X1 [K19721]
  110456584: collagen alpha-1(I) chain-like [K08131]
  110464458: uncharacterized protein LOC110464458 isoform X1 [K06238]
  110451446: collagen alpha-4(VI) chain-like [K06238]
  110459760: collagen alpha-3(VI) chain-like isoform X1 [K06238]
  110453095: uncharacterized protein LOC110453095 [K06238]
  110457451: uncharacterized protein LOC110457451 isoform X1 [K06238]
  110457477: uncharacterized protein LOC110457477 [K06238]
  110452322: uncharacterized protein LOC110452322 [K04659]
  110455998: cartilage oligomeric matrix protein-like [K04659]
  110452321: uncharacterized protein LOC110452321 isoform X1 [K04659]
  110457429: fibrillin-2-like isoform X1 [K06825]
  110454227: fibrillin-2-like [K23342]
  110446087: collagen alpha-2(IV) chain-like [K06237]
  110446088: collagen alpha-5(IV) chain-like [K06237]
  110447540: collagen alpha-5(IV) chain-like [K06237]
  110452953: fibulin-1-like isoform X1 [K17307]
  110445719: cysteine-rich, acidic integral membrane protein-like [K17307]
  110452693: nidogen-2-like [K06826]
  110463298: laminin subunit alpha-1-like isoform X1 [K05637]
  110463674: integrin alpha-PS1-like [K06583]
  110465137: integrin alpha-V-like isoform X1 [K06584]
  110454020: integrin alpha-3-like [K06585]
  110454033: integrin alpha-9-like isoform X1 [K06585]
  110458807: integrin beta-PS-like isoform X1 [K05719]
  110452383: talin-1-like isoform X1 [K06271]
  110462068: vinculin-like isoform X1 [K05700]
  110459362: actin, adductor muscle [K05692]
  110445910: actin, cytoplasmic-like [K05692]
  110452508: actin-3-like [K05692]
  110452510: actin-2-like isoform X1 [K05692]
  110452512: actin-2-like [K05692]
  110456352: dystroglycan-like [K06265]
  110457231: beta-sarcoglycan-like [K12566]
  110442772: zeta-sarcoglycan-like [K12563]
  110454548: sarcospan-like [K22194]
  110441925: beta-1-syntrophin-like [K24064]
  110459295: sodium/potassium-transporting ATPase subunit alpha-like [K01539; EC 7.2.2.13]
  110460269: sodium/potassium-transporting ATPase subunit beta-1-like [K01540]
  110465897: probable sodium/potassium-transporting ATPase subunit beta-3 [K01540]
  110449459: spectrin alpha chain-like [K06114]
  110455938: spectrin beta chain-like isoform X1 [K06115]
  110446470: spectrin beta chain, non-erythrocytic 5-like isoform X1 [K06115]
  110459941: cysteine and glycine-rich protein 1-like [K09377]
  110452760: muscle LIM protein Mlp84B-like [K09377]
  110450619: myosin heavy chain, striated muscle-like isoform X1 [K17751]
  110459505: myosin heavy chain, striated muscle isoform X1 [K17751]
  110459508: myosin heavy chain, striated muscle-like [K17751]
  110448588: myosin heavy chain, non-muscle-like isoform X1 [K10352]
  110448434: troponin T, skeletal muscle-like isoform X1 [K12046]
  110465584: tropomyosin isoform X1 [K10373]
  110458512: titin-like [K12567; EC 2.7.11.1]
  110443854: F-actin-capping protein subunit alpha-like [K10364]
  110459791: F-actin-capping protein subunit beta-like [K10365]
  110456181: PDZ and LIM domain protein 1-like isoform X1 [K19867, K23353]
  110447382: PDZ and LIM domain protein 7-like isoform X1 [K19867]
  110451034: tropomodulin-1-like isoform X1 [K10370]
  110463251: formin-like protein 1 isoform X1 [K23957]
  110465029: formin-like protein CG32138 isoform X1 [K23957]
  110444606: inverted formin-2-like [K23958]
  110444537: inverted formin-2-like isoform X1 [K23958]
  110449517: inverted formin-2-like isoform X1 [K23958]
  110459581: disheveled-associated activator of morphogenesis 1-A-like [K04512]
  110456556: protein diaphanous homolog 2-like isoform X1 [K05745]
  110446827: uncharacterized protein LOC110446827 isoform X1 [K02184]
  110455308: enolase-like [K01689; EC 4.2.1.11]
  110446561: titin-like [K09255]
  110456274: AMP deaminase 2-like isoform X1 [K01490; EC 3.5.4.6]
  110446497: nesprin-1-like isoform X1 [K19326]
  110454676: transmembrane protein 43-like [K27488]
  110442449: delta(14)-sterol reductase-like isoform X1 [K19532; EC 1.3.1.70]
  110442461: delta(14)-sterol reductase-like [K19532; EC 1.3.1.70]
  110454663: delta(14)-sterol reductase-like isoform X1 [K19532; EC 1.3.1.70]
  110452951: lamin Dm0-like [K07611]

The pathway described above: Cytoskeleton in muscle cells - Mizuhopecten yessoensis (Yesso scallop)
KEGG pathway myi04820
Class: Cellular Processes > Cell motility
